One subsystem of EMBL GEMs Anaerocolumna jejuensis DSM 15929, a genome-scale metabolic model of Anaerocolumna jejuensis DSM 15929: 11 reactions and 2 genes.
The model file names no subsystems; reactions are grouped by the subsystem or pathway that their identifiers have in BiGG, VMH, KEGG or MetaCyc, so a group may be only a fragment of its pathway.

1. 3-methylbutanoic acid transport via diffusion (extracellular to periplasm)
   3-Methylbutanoic acid [extracellular space] ⇌ 3-Methylbutanoic acid [periplasm]
   Genes: WP_084124257.1

2. 4-hydroxybenzaldehyde transport via diffusion (extracellular to periplasm)
   4-Hydroxybenzaldehyde [extracellular space] ⇌ 4-Hydroxybenzaldehyde [periplasm]
   Genes: WP_084124257.1

3. 4-Hydroxybenzoate transport (extracellular)
   4-Hydroxybenzoate [extracellular space] ⇌ 4-Hydroxybenzoate [periplasm]
   Genes: WP_084124257.1

4. Arsenate transporter (extracellular to periplasm)
   Arsenate [extracellular space] ⇌ Arsenate [periplasm]
   Genes: WP_084124257.1

5. Benzaldehyde transport via diffusion (Extra-organism to periplasm)
   Benzaldehyde [periplasm] ⇌ Benzaldehyde [extracellular space]
   Genes: WP_084124257.1

6. Cromate transport via diffusion (extracellular to periplasm)
   Chromate [extracellular space] ⇌ Chromate [periplasm]
   Genes: WP_084124257.1

7. Guanine transport via diffusion (extracellular to periplasm)
   Guanine [extracellular space] ⇌ Guanine [periplasm]
   Genes: WP_084124257.1

8. 4-hydroxyphenylacetate transport via diffusion (extracellular to periplasm)
   4-Hydroxyphenylacetate [extracellular space] ⇌ 4-Hydroxyphenylacetate [periplasm]
   Genes: WP_073277247.1

9. MaltoseMaltotriose transport via diffusion (extracellular to periplasm) irreversible
   Maltose [extracellular space] → Maltose [periplasm]

10. Oxalate:Formate antiporter (extracellular to periplasm)
   Oxalate [extracellular space] ⇌ Oxalate [periplasm]
   Genes: WP_084124257.1

11. Toluene  outer membrane porin transport
   Toluene [extracellular space] ⇌ Toluene [periplasm]
   Genes: WP_084124257.1

Subsystem: Transport, Outer Membrane